N(7)-methylguanine-tRNA biosynthesis in Saccharomonospora piscinae

Class: tRNA modification. Proteins placed by automatic annotation (unreviewed entries).

Member: tRNA (guanine(46)-N(7))-methyltransferase (EC 2.1.1.33). Genes: trmB (B1813_13890, A0A1V9A0U5)
  guanosine(46) in tRNA + S-adenosyl-L-methionine = N(7)-methylguanosine(46) in tRNA + S-adenosyl-L-homocysteine [RHEA:42708]
